Organism: Filobacillus milosensis. Proteins placed by automatic annotation (unreviewed entries).

Sub-pathway: D-glyceraldehyde 3-phosphate and glycerone phosphate from D-glucose
Step 2 of 4: glucose-6-phosphate isomerase (EC 5.3.1.9). Genes: pgi (E3U55_13430, A0A4Y8IHA9)
  alpha-D-glucose 6-phosphate = beta-D-fructose 6-phosphate [RHEA:11816]
Step 3 of 4: 6-phosphofructokinase (EC 2.7.1.11). Genes: pfkA (E3U55_01150, A0A4Y8ISV3)
  beta-D-fructose 6-phosphate + ATP = beta-D-fructose 1,6-bisphosphate + ADP + H(+) [RHEA:16109]
Step 4 of 4: fructose-bisphosphate aldolase (EC 4.1.2.13). Genes: fda (E3U55_13600, A0A4Y8IHE3)
  beta-D-fructose 1,6-bisphosphate = D-glyceraldehyde 3-phosphate + dihydroxyacetone phosphate [RHEA:14729]

Sub-pathway: D-glyceraldehyde 3-phosphate from glycerone phosphate
Step 1 of 1: triose-phosphate isomerase (EC 5.3.1.1). Genes: tpiA (E3U55_02105, A0A4Y8ITR8)
  D-glyceraldehyde 3-phosphate = dihydroxyacetone phosphate [RHEA:18585]

Sub-pathway: pyruvate from D-glyceraldehyde 3-phosphate
Step 2 of 5: phosphoglycerate kinase (EC 2.7.2.3). Genes: pgk (E3U55_02110, A0A4Y8IRH0)
  (2R)-3-phosphoglycerate + ATP = (2R)-3-phospho-glyceroyl phosphate + ADP [RHEA:14801]
Step 3 of 5: phosphoglycerate mutase (2,3-diphosphoglycerate-dependent) (EC 5.4.2.11); phosphoglycerate mutase (2,3-diphosphoglycerate-independent) (EC 5.4.2.12). Genes: gpmI (E3U55_02100, A0A4Y8IRK6)
  (2R)-2-phosphoglycerate = (2R)-3-phosphoglycerate [RHEA:15901]
Step 4 of 5: phosphopyruvate hydratase (EC 4.2.1.11). Genes: eno (E3U55_02095, A0A4Y8IXR2)
  (2R)-2-phosphoglycerate = phosphoenolpyruvate + H2O [RHEA:10164]
Step 5 of 5: pyruvate kinase (EC 2.7.1.40). Genes: pyk (E3U55_01145, A0A4Y8IVN7)
  pyruvate + ATP = phosphoenolpyruvate + ADP + H(+) [RHEA:18157]

Pathway: glycolysis (carbohydrate degradation) in Filobacillus milosensis.
